Urea cycle in Aliishimia ponticola

Class: Nitrogen metabolism. Proteins placed by automatic annotation (unreviewed entries).

Sub-pathway: L-ornithine and urea from L-arginine
Step 1 of 1: arginase (EC 3.5.3.1). Genes: rocF (E4Z66_04115, A0A4S4NGG8)
  L-arginine + H2O = urea + L-ornithine [RHEA:20569]
